# External stimuli response > temperature > sensing and signalling > thermomorphogenesis regulation

Organism: Arabidopsis thaliana
Source: MapMan bin assignment (MapMan store resource 532)

External stimuli response > temperature > sensing and signalling > thermomorphogenesis regulation > MAP4K-type protein kinase (TOT3) (1):
AT5G14720

External stimuli response > temperature > sensing and signalling > thermomorphogenesis regulation > MAP4K-type accessory protein kinase (TOI4/5) (2):
AT4G10730, AT4G24100

Identifier: 26.4.1.4
Parent bin: External stimuli response > temperature > sensing and signalling
Child terms with annotated genes: External stimuli response > temperature > sensing and signalling > thermomorphogenesis regulation > MAP4K-type protein kinase (TOT3) (1); External stimuli response > temperature > sensing and signalling > thermomorphogenesis regulation > MAP4K-type accessory protein kinase (TOI4/5) (2)
